# Protein biosynthesis > ribosome biogenesis > small ribosomal subunit (SSU) > SSU processome > pre-40S ribosomal subunit nuclear assembly > UtpB module > assembly factor (UTP12)

Organism: Fragaria vesca
Source: MapMan bin assignment (PLAZA 5.0)

Genes assigned to this bin (1):
- FvH4_6g16900

Identifier: 17.1.3.2.1.3.3
Parent bin: Protein biosynthesis > ribosome biogenesis > small ribosomal subunit (SSU) > SSU processome > pre-40S ribosomal subunit nuclear assembly > UtpB module
